Pathway: Citrate cycle (TCA cycle) - Botrimarina mediterranea
KEGG pathway bmei00020
Organism: Botrimarina mediterranea (Prokaryotes > Bacteria > Planctomycetota > Botrimarina)
Projected from a reference pathway through KEGG orthologs, so not all of it need apply to this organism.
Class: Metabolism > Carbohydrate metabolism

## Citrate cycle (TCA cycle, Krebs cycle) (module M00009, complete in this genome)
1. Acetyl-CoA + Oxaloacetate <=> Citrate. Citrate + CoA <=> Acetyl-CoA + H2O + Oxaloacetate (R00351, EC 2.3.3.1). Catalysed by citrate synthase: gltA2 (Spa11_37590).
2. Citrate <=> Isocitrate. Citrate <=> cis-Aconitate + H2O (R01325, EC 4.2.1.3). Catalysed by aconitate hydratase A / 2-methylisocitrate dehydratase: acn (Spa11_25840). Then: Isocitrate <=> cis-Aconitate + H2O (R01900, EC 4.2.1.3). Catalysed by aconitate hydratase A / 2-methylisocitrate dehydratase: acn. Alternatively: Citrate <=> Isocitrate (R01324, EC 4.2.1.3). Catalysed by aconitate hydratase A / 2-methylisocitrate dehydratase: acn.
3. Isocitrate => 2-Oxoglutarate. Isocitrate + NADP+ <=> Oxalosuccinate + NADPH + H+ (R01899, EC 1.1.1.42). Catalysed by isocitrate dehydrogenase: icd (Spa11_10510). Then: Oxalosuccinate <=> 2-Oxoglutarate + CO2 (R00268, EC 1.1.1.42). Catalysed by isocitrate dehydrogenase: icd. Alternatively: Isocitrate + NADP+ <=> 2-Oxoglutarate + CO2 + NADPH + H+ (R00267, EC 1.1.1.42). Catalysed by isocitrate dehydrogenase: icd.
4. 2-Oxoglutarate + Enzyme N6-(lipoyl)lysine => [Dihydrolipoyllysine-residue succinyltransferase] S-succinyldihydrolipoyllysine. Reaction R00621 then R03316 or R01700. No gene is listed for this step.
5. [Dihydrolipoyllysine-residue succinyltransferase] S-succinyldihydrolipoyllysine <=> Succinyl-CoA + Enzyme N6-(dihydrolipoyl)lysine. Reaction R02570. No gene is listed for this step.
6. Enzyme N6-(dihydrolipoyl)lysine <=> Enzyme N6-(lipoyl)lysine. Enzyme N6-(dihydrolipoyl)lysine + NAD+ <=> Enzyme N6-(lipoyl)lysine + NADH + H+ (R07618, EC 1.8.1.4). Catalysed by dihydrolipoyl dehydrogenase: lpdA (Spa11_42410).
- Alternative to steps 4-5: 2-Oxoglutarate <=> Succinyl-CoA. 2 Reduced ferredoxin + Succinyl-CoA + CO2 + 2 H+ <=> 2 Oxidized ferredoxin + 2-Oxoglutarate + CoA (R01197, EC 1.2.7.11, 1.2.7.3). Catalysed by 2-oxoglutarate/2-oxoacid ferredoxin oxidoreductase subunit alpha: korA (Spa11_10280); 2-oxoglutarate/2-oxoacid ferredoxin oxidoreductase subunit beta: korB (Spa11_10300).
7. Succinyl-CoA <=> Succinate. ATP + Succinate + CoA <=> ADP + Orthophosphate + Succinyl-CoA (R00405, EC 6.2.1.5). Catalysed by succinyl-CoA synthetase alpha subunit: sucD (Spa11_24440); succinyl-CoA synthetase beta subunit: sucC (Spa11_24450).
8. Succinate <=> Fumarate. Quinone + Succinate <=> Hydroquinone + Fumarate (R02164, EC 1.3.5.1). Catalysed by succinate dehydrogenase flavoprotein subunit: frdA (Spa11_02230); succinate dehydrogenase iron-sulfur subunit: frdB (Spa11_02250); succinate dehydrogenase cytochrome b subunit: sdhC (Spa11_02220).
9. Fumarate <=> (S)-Malate. (S)-Malate <=> Fumarate + H2O (R01082, EC 4.2.1.2). Catalysed by fumarate hydratase, class II: fumC (Spa11_08560).
10. (S)-Malate <=> Oxaloacetate. (S)-Malate + NAD+ <=> Oxaloacetate + NADH + H+ (R00342, EC 1.1.1.37). Catalysed by malate dehydrogenase: mdh (Spa11_34510).

## Pyruvate oxidation, pyruvate => acetyl-CoA (module M00307, complete in this genome)
1. Pyruvate + Thiamin diphosphate => 2-(alpha-Hydroxyethyl)thiamine diphosphate. Pyruvate + Thiamin diphosphate <=> 2-(alpha-Hydroxyethyl)thiamine diphosphate + CO2 (R00014, EC 1.2.4.1). Catalysed by pyruvate dehydrogenase E1 component: aceE (Spa11_42420).
2. 2-(alpha-Hydroxyethyl)thiamine diphosphate + Enzyme N6-(lipoyl)lysine <=> [Dihydrolipoyllysine-residue acetyltransferase] S-acetyldihydrolipoyllysine + Thiamin diphosphate (R03270, EC 1.2.4.1). Catalysed by pyruvate dehydrogenase E1 component: aceE.
3. [Dihydrolipoyllysine-residue acetyltransferase] S-acetyldihydrolipoyllysine <=> Acetyl-CoA + Enzyme N6-(dihydrolipoyl)lysine. Acetyl-CoA + Enzyme N6-(dihydrolipoyl)lysine <=> CoA + [Dihydrolipoyllysine-residue acetyltransferase] S-acetyldihydrolipoyllysine (R02569, EC 2.3.1.12). Catalysed by pyruvate dehydrogenase E2 component (dihydrolipoyllysine-residue acetyltransferase): pdhC (Spa11_42430).
- Alternative to steps 1-3: Pyruvate => Acetyl-CoA. Pyruvate + CoA + NAD+ <=> Acetyl-CoA + CO2 + NADH + H+ (R00209, EC 1.2.1.104). Catalysed by pyruvate dehydrogenase E1 component: aceE; dihydrolipoyl dehydrogenase: lpdA; pyruvate dehydrogenase E2 component (dihydrolipoyllysine-residue acetyltransferase): pdhC. Alternatively: 2 Reduced ferredoxin + Acetyl-CoA + CO2 + 2 H+ <=> 2 Oxidized ferredoxin + Pyruvate + CoA (R01196, EC 1.2.7.11). Catalysed by 2-oxoglutarate/2-oxoacid ferredoxin oxidoreductase subunit alpha: korA; 2-oxoglutarate/2-oxoacid ferredoxin oxidoreductase subunit beta: korB.
4. Enzyme N6-(dihydrolipoyl)lysine <=> Enzyme N6-(lipoyl)lysine. Reaction R07618 (lpdA), as in step 6 of module M00009.

## Further reactions
- Oxaloacetate => Phosphoenolpyruvate. ATP + Oxaloacetate <=> ADP + Phosphoenolpyruvate + CO2 (R00341, EC 4.1.1.49). Catalysed by phosphoenolpyruvate carboxykinase (ATP): pckA (Spa11_15300).
- Pyruvate => Oxaloacetate. ATP + Pyruvate + HCO3- <=> ADP + Orthophosphate + Oxaloacetate (R00344, EC 6.4.1.1). Catalysed by pyruvate carboxylase subunit B: cfiA (Spa11_32970).

## Modules complete in this genome
- Citrate cycle, first carbon oxidation, oxaloacetate => 2-oxoglutarate (M00010)
- Citrate cycle, second carbon oxidation, 2-oxoglutarate => oxaloacetate (M00011)
- Citrate cycle (TCA cycle, Krebs cycle) (M00009)
- Pyruvate oxidation, pyruvate => acetyl-CoA (M00307)
